Glycosylphosphatidylinositol-anchor biosynthesis in Actinopolyspora biskrensis

Class: Glycolipid biosynthesis. Proteins placed by automatic annotation (unreviewed entries).

Other members. Genes: FHR84_003798 (A0A852Z0U8)
